Gluconeogenesis in Thermosphaera aggregans DSM 11486

Genome GCF_000092185.1 (Crenarchaeota); 3 of 6 orthologous groups present.

- PpsA, Phosphoenolpyruvate synthase/pyruvate phosphate dikinase (COG0574; EC 2.7.9.1;EC 2.7.9.2): TAGG_RS02675 (WP_013129399.1, 830 aa)
  pyruvate + phosphate + ATP = phosphoenolpyruvate + AMP + diphosphate + H(+); pyruvate + ATP + H2O = phosphoenolpyruvate + AMP + phosphate + 2 H(+)
- PckG, Phosphoenolpyruvate carboxykinase, GTP-dependent (COG1274; EC 4.1.1.32): TAGG_RS00015 (WP_013128879.1, 630 aa)
  oxaloacetate + GTP = phosphoenolpyruvate + GDP + CO2
- SuhB, Archaeal fructose-1,6-bisphosphatase (COG0483; EC 3.1.3.11): TAGG_RS05725 (WP_013130003.1, 275 aa)
  beta-D-fructose 1,6-bisphosphate + H2O = beta-D-fructose 6-phosphate + phosphate
Not found in this genome: PckA (COG1866), Fbp (COG0158), FbpC (COG3855)
